1,2-propanediol degradation in Propionispora vibrioides

Class: Polyol metabolism. Proteins placed by automatic annotation (unreviewed entries).

Member: phosphate propanoyltransferase (EC 2.3.1.222). Genes: SAMN04490178_11496 (A0A1H8W7M1), SAMN04490178_12932 (A0A1H8XTC3)
  propanoyl-CoA + phosphate = propanoyl phosphate + CoA [RHEA:28046]
